Cell division > plastid division > plastid separation > regulatory protein (CRL)
Zea mays, MapMan bin assignment (MapMan store resource 537)

Identifier: 13.5.4.2
Parent bin: Cell division > plastid division > plastid separation

Genes assigned to this bin (1):
- LOC100382707 (uncharacterized LOC100382707)
